Vasp
Organism: Rattus norvegicus (translated from human by orthology)
Evidence: text mining, prediction, high-throughput screens or automatic expansion of pathway diagrams; not curated as such by hand
Identifier: F7EWC1

Text-mined or predicted regulation:
Pts acts on Vasp [Sparser; PMID 18195108, 22182832, 25048900, 27515066, 28661475, 30046761]
Abl1 acts on Vasp [REACH; PMID 24401601, 26221026, 26336132, 28783324]
Pkd1 acts on Vasp [REACH, Sparser; PMID 23846685, 24401601, 28051168]
A6HND0 acts on Vasp [REACH, RLIMS-P; PMID 16197368, 27746688]
A0A0G2KAU4 acts on Vasp [REACH; PMID 29890296]
A6K5R6 acts on Vasp [REACH, RLIMS-P, Sparser; PMID 26336132]
A6KB73 acts on Vasp [Sparser; PMID 20483741]
A6KKD5 acts on Vasp [REACH; PMID 27746688]
Adora2b acts on Vasp [REACH; PMID 25850656]
Cdk7 acts on Vasp [Sparser; PMID 12054676]
Cyth3 acts on Vasp [REACH; PMID 19165715]
Egf acts on Vasp [REACH; PMID 23162660]
F7FJ32 acts on Vasp [NetworKIN; PMID 17570479]
Gucy2c (Guanylyl cyclase C) acts on Vasp [REACH, Sparser; PMID 21702043]
Il6 (Interleukin-6) acts on Vasp [Sparser; PMID 23782265]
Prkcb (Protein kinase C beta type) acts on Vasp [NetworKIN; PMID 17570479]
Rps6ka3 acts on Vasp [NetworKIN; PMID 17570479]
Serpinb1a (Leukocyte elastase inhibitor A) acts on Vasp [Sparser; PMID 7980622]
Stk4 acts on Vasp [Sparser; PMID 29459865]
A6HC66 induces transcription of Vasp [ExTRI; PMID 22320863]
Transcription factors without a cited paper, each regulates transcription of Vasp: A0A8I5ZJF5, A0A8I5ZW83, A6HTZ6, A6KIC0, Atf7, Bhlhe40, Cebpd, Etv1, Etv4, Etv6, Fli1, Hbp1, Irf2, Jund, Kdm5b, Klf5, Maz, Mbd3, Mnt, Mynn, Nfe2l2, Nfya, Nr1h2, Pax5, Rbpj, Six5, Smad1, Smad5, Sox9, Sp1, Sp4, Tgif2, Yy1, Zeb1, Zfp658, Zkscan1, Znf740 [ReMap, DoRothEA confidence D]; A0A8I5ZMQ8, Fos, Hnf4a, Tfap2c [PAZAR, DoRothEA confidence D]; A6JIQ4, Nfkb1 [ARACNe-GTEx, ReMap, DoRothEA confidence C]; A6KCI3, Creb1, Snai2 [HOCOMOCO, ReMap, DoRothEA confidence C]; E2f4, Spi1 [ARACNe-GTEx, PAZAR, DoRothEA confidence D]; Egr1, Ets1 [PAZAR, ReMap, DoRothEA confidence B]; Ep300 [ENCODE-distal]; Myc [RegNetwork, TRED, DoRothEA confidence D]; Neurod1, Znf143 [JASPAR, ReMap, DoRothEA confidence C]; Srebf1 [HOCOMOCO, JASPAR, ReMap, DoRothEA confidence C]; Zbtb7a [ENCODE-proximal]